Carbohydrate-active enzymes of one genome, by CAZy family (locus or protein name [GenBank protein]).
Glycoside Hydrolases (GH) in 38 proteins; GlycosylTransferases (GT) in 26 proteins; Polysaccharide Lyases (PL) in 1 proteins; Carbohydrate Esterases (CE) in 1 proteins; Carbohydrate-Binding Modules (CBM) in 9 proteins

GH1 (6): GO596_08260 [QGX45290.1]; GO596_01840 [QGX44141.1]; GO596_07440 [QGX45133.1]; GO596_01730 (LacG) [QGX44119.1]; GO596_08340 (AscB) [QGX45305.1]; GO596_07505 [QGX45146.1]
GH13 (4): GO596_01685 (GtfA) [QGX44110.1]; GO596_03395 (TreC) [QGX44379.1]; GO596_08170 [QGX45273.1]; GO596_01680 [QGX44109.1]
GH13+CBM26+CBM26 (1): GO596_05290 [QGX44736.1]
GH16 (3): GO596_03860 [QGX44468.1]; GO596_03865 [QGX44469.1]; GO596_03830 [QGX44462.1]
GH23 (2): GO596_05555 [QGX44787.1]; GO596_08185 [QGX45276.1]
GH25 (2): GO596_06610 [QGX44982.1]; GO596_05770 [QGX44826.1]
GH32 (1): GO596_04445 [QGX44576.1]
GH36 (1): GO596_01705 [QGX44114.1]
GH43 (3): GO596_01980 [QGX44164.1]; GO596_01985 [QGX44165.1]; GO596_01990 [QGX44166.1]
GH51 (2): GO596_01965 [QGX44161.1]; GO596_01975 [QGX44163.1]
GH53+CBM61 (1): GO596_01715 [QGX44116.1]
GH70 (1): GO596_08080 [QGX45257.1]
GH73 (3): GO596_06915 [QGX45036.1]; GO596_05970 [QGX44865.1]; GO596_01475 [QGX44073.1]
GH77 (1): GO596_06455 (MalQ) [QGX44953.1]
GH94 (2): GO596_03840 [QGX44464.1]; GO596_03835 [QGX44463.1]
GH127 (1): GO596_02025 [QGX44172.1]
GHnc (1): GO596_03295 [QGX44359.1]
GT1 (1): GO596_02075 [QGX44181.1]
GT2 (9): GO596_08550 [QGX45343.1]; GO596_06580 [QGX44976.1]; GO596_06555 [QGX44971.1]; GO596_06575 [QGX44975.1]; GO596_08570 [QGX45569.1]; GO596_06525 [QGX44965.1]; GO596_06540 [QGX44968.1]; GO596_01035 [QGX43994.1]; GO596_06600 [QGX44980.1]
GT4 (7): GO596_08555 [QGX45344.1]; GO596_08565 [QGX45346.1]; GO596_06590 [QGX44978.1]; GO596_06595 [QGX44979.1]; GO596_05410 [QGX44759.1]; GO596_06520 [QGX45550.1]; GO596_05415 [QGX44760.1]
GT28 (1): GO596_00365 [QGX43878.1]
GT35 (1): GO596_06460 (GlgP) [QGX44954.1]
GT51 (3): GO596_02365 [QGX44237.1]; GO596_02155 [QGX44197.1]; GO596_00800 [QGX43950.1]
GT119 (2): GO596_05790 [QGX44830.1]; GO596_06025 [QGX44875.1]
GT125 (1): GO596_00130 [QGX43831.1]
GTnc (1): GO596_06550 [QGX44970.1]
CE9 (1): GO596_00915 (NagA) [QGX43972.1]
CBM13+GH5 (1): GO596_01805 [QGX44134.1]
CBM41+CBM41+GH13+CBM41+CBM41+CBM48+GH13 (1): GO596_06100 [QGX44889.1]
CBM50 (2): GO596_04105 [QGX44514.1]; GO596_03290 [QGX44358.1]
CBM66+GH32+CBM66 (1): GO596_02250 [QGX44215.1]
CBM107+PL9 (1): GO596_05425 [QGX44762.1]

Name of this entry: Streptococcus equinus CNU 77-23.